Various types of N-glycan biosynthesis - Leishmania enriettii
KEGG pathway lenr00513
Organism: Leishmania enriettii (Eukaryotes > Protists > Euglenozoa > Kinetoplasts)
The steps and any description are KEGG's general ones. This genome's genes are matched to them by orthology.
Class: Metabolism > Glycan biosynthesis and metabolism

Reactions:
- (Glc)3 (GlcNAc)2 (Man)9 (PP-Dol)1 + Protein asparagine => Dolichyl diphosphate + (Glc)3 (GlcNAc)2 (Man)9 (Asn)1. Protein asparagine + G00008 <=> Dolichyl diphosphate + G00009 (R05976, EC 2.4.99.18). Catalysed by dolichyl-diphosphooligosaccharide---protein glycosyltransferase: CUR178_00869 (94168157).
- UDP-N-acetyl-D-glucosamine + N-Acetyl-D-glucosaminyldiphosphodolichol <=> UDP + N,N'-Chitobiosyldiphosphodolichol (R05970, EC 2.4.1.141). Catalysed by beta-1,4-N-acetylglucosaminyltransferase: CUR178_02960 (94170210).
- GDP-D-mannose + N,N'-Chitobiosyldiphosphodolichol <=> GDP + G00003 (R05972, EC 2.4.1.142). Catalysed by beta-1,4-mannosyltransferase: CUR178_07052 (94174211).
- GDP-D-mannose + G00003 <=> GDP + G00004 (R05973, EC 2.4.1.132). Catalysed by alpha-1,3/alpha-1,6-mannosyltransferase: CUR178_01530 (94168809).
- G00005 + GDP-D-mannose <=> G10526 + GDP (R06127, EC 2.4.1.131). Catalysed by alpha-1,2-mannosyltransferase: CUR178_01311 (94168594).
- G10526 + GDP-D-mannose <=> G00006 + GDP (R06128, EC 2.4.1.131). Catalysed by alpha-1,2-mannosyltransferase: CUR178_01311.
- GDP-D-mannose + G00004 <=> GDP + G00005 (R06238, EC 2.4.1.257). Catalysed by alpha-1,3/alpha-1,6-mannosyltransferase: CUR178_01530.
- Dolichyl phosphate D-mannose + G00006 <=> Dolichyl phosphate + G10595 (R06258, EC 2.4.1.258). Catalysed by alpha-1,3-mannosyltransferase: CUR178_00209 (94167510).
- Dolichyl phosphate D-mannose + G10597 <=> Dolichyl phosphate + G00007 (R06261, EC 2.4.1.261). Catalysed by alpha-1,2-mannosyltransferase: CUR178_08243 (94175383).
